Organism: Rotaria magnacalcarata. Proteins placed by automatic annotation (unreviewed entries).

Sub-pathway: CDP-diacylglycerol from sn-glycerol 3-phosphate
Step 3 of 3: phosphatidate cytidylyltransferase (EC 2.7.7.41). Genes: OVN521_LOCUS26377 (A0A815U160), OVN521_LOCUS13264 (A0A816MX44), OVN521_LOCUS21924 (A0A819WBC1)
  a 1,2-diacyl-sn-glycero-3-phosphate + CTP + H(+) = a CDP-1,2-diacyl-sn-glycerol + diphosphate [RHEA:16229]

Pathway: CDP-diacylglycerol biosynthesis (phospholipid metabolism) in Rotaria magnacalcarata.
